Organism: Shinella zoogloeoides. Proteins placed by automatic annotation (unreviewed entries).

Member: anhydro-N-acetylmuramic acid kinase (EC 2.7.1.170). Genes: anmK (GR156_01110, A0A6N8T6P7)
  1,6-anhydro-N-acetyl-beta-muramate + ATP + H2O = N-acetyl-D-muramate 6-phosphate + ADP + H(+) [RHEA:24952]

Pathway: 1,6-anhydro-N-acetylmuramate degradation (amino-sugar metabolism) in Shinella zoogloeoides.
